EMBL GEMs Arthrobacter globiformis NBRC 12137: Exchange and demand reactions
Organism: Arthrobacter globiformis NBRC 12137
155 reactions.

Boundary reactions, extracellular space, both ways: D-Glucose; H2O; H+; 2-Phosphoglycolate; 3 Hydroxyphenylacetic acid; 3-Oxoadipate; L-alanine-D-glutamate-meso-2,6-diaminoheptanedioate; 4-Hydroxybenzaldehyde; L-Alanine; Chloride; L-alanine-D-glutamate-meso-2,6-diaminoheptanedioate-D-alanine; 5-Dehydro-D-gluconate; Dextrin; L-Arabinose; Alpha-L-Arabinan (3 subunits); L Arabinitol; 4-Aminobutanoate; Acetaldehyde; Choline; Phosphate; Acetyl-cystine-bimane; Adenosine; Inosine; Ammonium; Adenine; 2-Oxoglutarate; L-Malate; L-Asparagine; L-Cysteine; D-Alanine; L-Glutamine; Glycine; L-Serine; L-Threonine; L-Arginine; Allantoin; Cys-Gly; Maltose; Amylose (n=300 repeat units, alpha-1,4-glc); N-Acetyl-D-glucosamine(anhydrous)N-Acetylmuramic acid; D Arabinose; Fe3+; L-Lysine; Ornithine; L-Aspartate; Potassium; L-Proline; Beta-Alanine; Cellobiose; Methanol; Alpha Methyl D glucoside; Beta Methylglucoside; Bimane; Butanesulfonate; Benzaldehyde; Benzoate; Calcium; Catechol; Citrate; Magnesium; Mn2+; Co2+; Zinc; Succinate; CO2; L-Carnitine; Cytosine; Cu2+; O2; L-Glutamate; Cytidine; Deoxyadenosine; Decanoate (n-C10:0); 2-Dehydro-3-deoxy-D-gluconate; Deoxyribose; D-Serine; D-Galacturonate; Ethanolamine; Fe2+; Enterochelin; Folate; D-Fructose; Fumarate; Sn-Glycero-3-phosphoethanolamine; D-Galactose; Reduced glutathione; D-Gluconate; D Gluconate; D-Glucarate; D-Glucuronate; Beta-1,3/1,4-glucan (Barley, n=6, Glc beta1->3,4 Glc); Beta-1,3/1,4-glucan (Barley, n=4, Glc beta1->3,4 Glc); Glycerol 3-phosphate; D-Glyceraldehyde; Glycine betaine; Glycolate; Glycogen (n=1500 repeat units) (glc alpha 1,4/6 glc); Glycerol; Guanosine; Guanine; Hydrogen sulfide; 3-hydroxycinnamic acid; Protoheme; Hexanesulfonate; L-Histidine; 4-Hydroxyphenylacetate; 3-(3-hydroxy-phenyl)propionate; Hypoxanthine; Hexanoate (n-C6:0); Taurine; Isocitrate; L-Idonate; L-Isoleucine; Myo-Inositol; Alpha L Arabinan; Lactose; L-Lactate; Laminaribiose; D-Malate; Maltoheptaose; S-Methyl-L-methionine; D-Mannitol; Nitrite; Nitric oxide; Oxaloacetate; Octanoate (n-C8:0); Orotate; Phenylacetic acid; (R)-Pantothenate; Propionate (n-C3:0); L-Prolinylglycine; Putrescine; Sulfate; Urate; Raffinose; Ribitol; Spermidine; Urea; D-Ribose; L-Rhamnose; Salmochelin-S4-Fe-III; Salmochelin-S4; D-Sorbitol; Shikimate; Sulfur; L-tartrate; Uracil; Xanthine; Xanthosine; Xylotriose.
Boundary reactions, extracellular space, both ways: D-Xylose; Xylobiose; L-Xylulose.
Boundary reactions, cytosol, leaves the system: 4-Hydroxy-benzyl alcohol; Siroheme.